DUMP biosynthesis in Pikeienuella piscinae

Class: Pyrimidine metabolism. Proteins placed by automatic annotation (unreviewed entries).

Sub-pathway: dUMP from dCTP (dUTP route)
Step 2 of 2: dUTP diphosphatase (EC 3.6.1.23). Genes: dut (G5B40_13705, A0A7L5BXG6)
  dUTP + H2O = dUMP + diphosphate + H(+) [RHEA:10248]
